CDP-diacylglycerol biosynthesis in Methylocella tundrae

Class: Phospholipid metabolism. Proteins placed by automatic annotation (unreviewed entries).

Sub-pathway: CDP-diacylglycerol from sn-glycerol 3-phosphate
Step 3 of 3: phosphatidate cytidylyltransferase (EC 2.7.7.41). Genes: MPC4_190086 (A0A8B6M5Z5)
  a 1,2-diacyl-sn-glycero-3-phosphate + CTP + H(+) = a CDP-1,2-diacyl-sn-glycerol + diphosphate [RHEA:16229]
